Pyruvate metabolism - Patella vulgata (common limpet)
KEGG pathway pvul00620
Organism: Patella vulgata (common limpet) (Eukaryotes > Animals > other Protostomes > Mollusks)
Genes are placed on KEGG's reference pathway by orthology. The organism may not use every step.
Class: Metabolism > Carbohydrate metabolism

## Pyruvate oxidation, pyruvate => acetyl-CoA (module M00307, complete in this genome)
1) Pyruvate + Thiamin diphosphate => 2-(alpha-Hydroxyethyl)thiamine diphosphate. Pyruvate + Thiamin diphosphate <=> 2-(alpha-Hydroxyethyl)thiamine diphosphate + CO2 (R00014, EC 1.2.4.1). Catalysed by pyruvate dehydrogenase E1 component subunit alpha: 126810843; pyruvate dehydrogenase E1 component subunit beta: 126828222.
2) 2-(alpha-Hydroxyethyl)thiamine diphosphate + Enzyme N6-(lipoyl)lysine <=> [Dihydrolipoyllysine-residue acetyltransferase] S-acetyldihydrolipoyllysine + Thiamin diphosphate (R03270, EC 1.2.4.1). Catalysed by pyruvate dehydrogenase E1 component subunit alpha: 126810843; pyruvate dehydrogenase E1 component subunit beta: 126828222.
3) [Dihydrolipoyllysine-residue acetyltransferase] S-acetyldihydrolipoyllysine <=> Acetyl-CoA + Enzyme N6-(dihydrolipoyl)lysine. Acetyl-CoA + Enzyme N6-(dihydrolipoyl)lysine <=> CoA + [Dihydrolipoyllysine-residue acetyltransferase] S-acetyldihydrolipoyllysine (R02569, EC 2.3.1.12). Catalysed by pyruvate dehydrogenase E2 component (dihydrolipoyllysine-residue acetyltransferase): 126823609.
Alternative to steps 1-3: Pyruvate => Acetyl-CoA. Pyruvate + CoA + NAD+ <=> Acetyl-CoA + CO2 + NADH + H+ (R00209, EC 1.2.1.104). Catalysed by pyruvate dehydrogenase E1 component subunit alpha: 126810843; pyruvate dehydrogenase E1 component subunit beta: 126828222; dihydrolipoyl dehydrogenase: 126828771; pyruvate dehydrogenase E2 component (dihydrolipoyllysine-residue acetyltransferase): 126823609.
4) Enzyme N6-(dihydrolipoyl)lysine <=> Enzyme N6-(lipoyl)lysine. Enzyme N6-(dihydrolipoyl)lysine + NAD+ <=> Enzyme N6-(lipoyl)lysine + NADH + H+ (R07618, EC 1.8.1.4). Catalysed by dihydrolipoyl dehydrogenase: 126828771.

## Further reactions
(S)-Malate <=> Pyruvate + CO2. (S)-Malate + NADP+ <=> Pyruvate + CO2 + NADPH + H+ (R00216, EC 1.1.1.40). Catalysed by malate dehydrogenase (oxaloacetate-decarboxylating)(NADP+): 126809882, 126810836.
Oxaloacetate <=> (S)-Malate. (S)-Malate + NAD+ <=> Oxaloacetate + NADH + H+ (R00342, EC 1.1.1.37). Catalysed by malate dehydrogenase: 126821188; malate dehydrogenase: 126825160.
Phosphoenolpyruvate => Pyruvate. ATP + Pyruvate <=> ADP + Phosphoenolpyruvate (R00200, EC 2.7.1.40). Catalysed by pyruvate kinase: 126814927, 126816351.
Acetyl phosphate => Acetate. Acetyl phosphate + H2O <=> Acetate + Orthophosphate (R00317, EC 3.6.1.7). Catalysed by acylphosphatase: 126820868, 126821140.
Acetate <=> Acetyl adenylate. ATP + Acetate <=> Diphosphate + Acetyl adenylate (R00316, EC 6.2.1.1). Catalysed by acetyl-CoA synthetase: 126819289, 126820480.
Acetyl adenylate <=> Acetyl-CoA. Acetyl adenylate + CoA <=> AMP + Acetyl-CoA (R00236, EC 6.2.1.1). Catalysed by acetyl-CoA synthetase: 126819289, 126820480.
Acetyl-CoA => Acetoacetyl-CoA. 2 Acetyl-CoA <=> CoA + Acetoacetyl-CoA (R00238, EC 2.3.1.9). Catalysed by acetyl-CoA C-acetyltransferase: 126809704, 126812271.
Pyruvate => Oxaloacetate. ATP + Pyruvate + HCO3- <=> ADP + Orthophosphate + Oxaloacetate (R00344, EC 6.4.1.1). Catalysed by pyruvate carboxylase: 126820813.
Acetyl-CoA => Malonyl-CoA. ATP + Acetyl-CoA + HCO3- <=> ADP + Orthophosphate + Malonyl-CoA (R00742, EC 6.4.1.2). Catalysed by acetyl-CoA carboxylase / biotin carboxylase 1: 126809473.
(R)-Lactate => Pyruvate. (R)-Lactate + 2 Ferricytochrome c <=> Pyruvate + 2 Ferrocytochrome c + 2 H+ (R00197, EC 1.1.2.4). Catalysed by D-lactate dehydrogenase (cytochrome): 126814880.
Phosphoenolpyruvate => Pyruvate. Nucleoside triphosphate + Pyruvate <=> NDP + Phosphoenolpyruvate (R02320, EC 2.7.1.40). Catalysed by pyruvate kinase: 126814927, 126816351.
Oxaloacetate <=> Phosphoenolpyruvate. GTP + Oxaloacetate <=> GDP + Phosphoenolpyruvate + CO2 (R00431, EC 4.1.1.32). Catalysed by phosphoenolpyruvate carboxykinase (GTP): 126815187, 126815188.
Oxaloacetate <=> Phosphoenolpyruvate. ITP + Oxaloacetate <=> IDP + Phosphoenolpyruvate + CO2 (R00726, EC 4.1.1.32). Catalysed by phosphoenolpyruvate carboxykinase (GTP): 126815187, 126815188.
(S)-Malate <=> Fumarate. (S)-Malate <=> Fumarate + H2O (R01082, EC 4.2.1.2). Catalysed by fumarate hydratase, class I: 126827319; fumarate hydratase, class II: 126822206.
Ethanol <=> Acetaldehyde. Ethanol + NADP+ <=> Acetaldehyde + NADPH + H+ (R00746, EC 1.1.1.2). Catalysed by alcohol dehydrogenase (NADP+): 126807973.
Acetaldehyde <=> Acetate. Acetaldehyde + NAD+ + H2O <=> Acetate + NADH + H+ (R00710, EC 1.2.1.3). Catalysed by aldehyde dehydrogenase (NAD+): 126817104, 126823277, 126811899; aldehyde dehydrogenase family 9 member A1: 126832027; aldehyde dehydrogenase family 7 member A1: 126818125.
Ethanol <=> Acetaldehyde. Ethanol + NAD+ <=> Acetaldehyde + NADH + H+ (R00754, EC 1.1.1.1). Catalysed by S-(hydroxymethyl)glutathione dehydrogenase / alcohol dehydrogenase: 126812529, 126812530.
(R)-S-Lactoylglutathione => (R)-Lactate. (R)-S-Lactoylglutathione + H2O <=> Glutathione + (R)-Lactate (R01736, EC 3.1.2.6). Catalysed by hydroxyacylglutathione hydrolase: 126807711.
(R)-Lactaldehyde <=> Methylglyoxal. (R)-Lactaldehyde + NAD+ <=> Methylglyoxal + NADH + H+ (R02527, EC 1.1.1.79). Catalysed by glyoxylate/hydroxypyruvate reductase: 126830142, 126810047, 126826736, 126826737, 126827371.

## Compounds on the reference map, across all species
Pyruvate; Acetyl-CoA; Acetate; Oxaloacetate; Succinate; Formate; Thiamin diphosphate; Phosphoenolpyruvate; Malonyl-CoA; Acetaldehyde; Fumarate; (S)-Malate; (S)-Lactate; Acetyl phosphate; (R)-Lactate; Acetoacetyl-CoA; (S)-Lactaldehyde; Ethanol; Methylglyoxal; (R)-Lactaldehyde; (R)-2-Hydroxybutane-1,2,4-tricarboxylate; (R)-2-Ethylmalate; alpha-Isopropylmalate; Acetylenedicarboxylate; (R)-S-Lactoylglutathione; 2-Hydroxyethylenedicarboxylate; 2-(alpha-Hydroxyethyl)thiamine diphosphate; Acetyl adenylate; 2-Propylmalate; Enzyme N6-(lipoyl)lysine; Enzyme N6-(dihydrolipoyl)lysine; [Dihydrolipoyllysine-residue acetyltransferase] S-acetyldihydrolipoyllysine

## Modules complete in this genome
Pyruvate oxidation, pyruvate => acetyl-CoA (M00307)

## Related pathways
Glycolysis / Gluconeogenesis; Citrate cycle (TCA cycle); Fatty acid biosynthesis; Alanine, aspartate and glutamate metabolism; Glycine, serine and threonine metabolism; Valine, leucine and isoleucine biosynthesis; Lysine biosynthesis; Glyoxylate and dicarboxylate metabolism; Propanoate metabolism; Butanoate metabolism; Nicotinate and nicotinamide metabolism
